Cysteine Metabolism in Mesorhizobium australicum B5P
Subsystem of EMBL GEMs Mesorhizobium australicum B5P, a genome-scale metabolic model of Mesorhizobium australicum B5P. It holds 10 reactions and 24 genes.
The model file names no subsystems; reactions are grouped by the subsystem or pathway that their identifiers have in BiGG, VMH, KEGG or MetaCyc, so a group may be only a fragment of its pathway.

1. Alanyl aminopeptidase (cys-gly), EC 3.4.13.18
   Cys-Gly + H2O => L-Cysteine + Glycine  (cytosol)
   Genes: WP_085463629.1 or WP_085464725.1 or WP_085464888.1

2. Cysteine Desulfhydrase, EC 4.4.1.8
   L-Cysteine + H2O => Hydrogen sulfide + Ammonium + Pyruvate  (cytosol)
   Genes: WP_085462897.1 or WP_085466643.1 or WP_085467668.1

3. Cysteine synthase, EC 2.5.1.65
   O-Acetyl-L-serine + Hydrogen sulfide => Acetate + L-Cysteine + H+  (cytosol)
   Genes: WP_085463498.1 or WP_085464333.1 or WP_085464986.1 or WP_085465682.1

4. Sulfate adenyltransferase, EC 2.7.7.4
   ATP + GTP + H2O + Sulfate => Adenosine 5'-phosphosulfate + GDP + Phosphate + Diphosphate  (cytosol)
   Genes: WP_085465093.1 or (WP_085463333.1 and WP_085464555.1)

5. Adenylyl-sulfate kinase, EC 2.7.1.25
   Adenosine 5'-phosphosulfate + ATP => ADP + H+ + 3'-Phosphoadenylyl sulfate  (cytosol)
   Genes: WP_085464388.1

6. Phosphoadenylyl-sulfate reductase (thioredoxin), EC 1.8.4.8
   3'-Phosphoadenylyl sulfate + Reduced thioredoxin => 2 H+ + Adenosine 3',5'-bisphosphate + Sulfite + Oxidized thioredoxin  (cytosol)
   Genes: WP_085462966.1 or WP_085462983.1

7. 3',5'-bisphosphate nucleotidase, EC 3.1.3.7
   H2O + Adenosine 3',5'-bisphosphate => AMP + Phosphate  (cytosol)
   Genes: WP_085464268.1 or WP_085465596.1 or WP_085467639.1

8. Phosphoadenylyl-sulfate reductase (glutaredoxin), EC 1.8.4.8
   Glutaredoxin (reduced) + 3'-Phosphoadenylyl sulfate => Glutaredoxin (oxidized) + 2 H+ + Adenosine 3',5'-bisphosphate + Sulfite  (cytosol)
   Genes: WP_085465383.1 or WP_085466849.1

9. Serine O-acetyltransferase, EC 2.3.1.30
   Acetyl-CoA + L-Serine <=> O-Acetyl-L-serine + CoA  (cytosol)
   Genes: WP_085464356.1 or WP_085465658.1

10. O-acetyl-L-serine sulfhydrylase, EC 2.5.1.47
   O-Acetyl-L-serine + Thiosulfate => Acetate + S-Sulfo-L-cysteine  (cytosol)
   Genes: WP_085466258.1